EMBL GEMs Mesoflavibacter zeaxanthinifaciens S86: Murein Biosynthesis
Organism: Mesoflavibacter zeaxanthinifaciens S86
12 reactions and 6 genes.
The model file names no subsystems; reactions are grouped by the subsystem or pathway that their identifiers have in BiGG, VMH, KEGG or MetaCyc, so a group may be only a fragment of its pathway.

reaction | equation | compartment | EC | gene rule | PMID
Murein D,D-carboxypeptidase (murein5p3p) (periplasm) | H2O + Two linked disacharide pentapeptide and tripeptide murein units (uncrosslinked, middle of chain) → D-Alanine + Two linked disacharide tetrapeptide and tripeptide murein units (uncrosslinked, middle of chain) | periplasm | 3.4.16.4 | WP_010519032.1 | -
Murein L,D-carboxypeptidase (murein4p3p) (periplasm) | H2O + Two linked disacharide tetrapeptide and tripeptide murein units (uncrosslinked, middle of chain) → D-Alanine + Two linked disacharide tripeptide murein units (uncrosslinked, middle of chain) | periplasm | 3.4.17.13 | - | -
Murein polymerizing transglycosylase | 2 Undecaprenyl-diphospho-N-acetylmuramoyl-(N-acetylglucosamine)-L-ala-D-glu-meso-2,6-diaminopimeloyl-D-ala-D-ala [cytosol] → 2 H+ [cytosol] + 2 Undecaprenyl diphosphate [cytosol] + Two linked disacharide pentapeptide murein units (uncrosslinked, middle of chain) [periplasm] | several | - | WP_010516189.1 or WP_010518515.1 or WP_010519133.1 or WP_010519911.1 | -
Murein crosslinking transpeptidase 1A:(A2pm->D-ala) (periplasm) | Two linked disacharide pentapeptide murein units (uncrosslinked, middle of chain) → D-Alanine + Two disacharide linked murein units, pentapeptide crosslinked tetrapeptide (A2pm->D-ala) (middle of chain) | periplasm | - | WP_010518255.1 or WP_010519911.1 | -
Murein D,D-carboxypeptidase (murein5px4p) (periplasm) | H2O + Two disacharide linked murein units, pentapeptide crosslinked tetrapeptide (A2pm->D-ala) (middle of chain) → D-Alanine + Two disacharide linked murein units, tetrapeptide corsslinked tetrapeptide (A2pm->D-ala) (middle of chain) | periplasm | 3.4.16.4 | WP_010519032.1 | -
Murein crosslinking transpeptidase 1B:(A2pm->A2pm) (periplasm) | Two linked disacharide pentapeptide murein units (uncrosslinked, middle of chain) → D-Alanyl-D-alanine + Two disacharide linked murein units, pentapeptide corsslinked tripeptide (A2pm->A2pm) (middle of chain) | periplasm | - | WP_010518255.1 or WP_010519911.1 | -
Murein D,D-carboxypeptidase (murein5p5p) (periplasm) | H2O + Two linked disacharide pentapeptide murein units (uncrosslinked, middle of chain) → D-Alanine + Two linked disacharide pentapeptide and tetrapeptide murein units (uncrosslinked, middle of chain) | periplasm | 3.4.16.4 | WP_010519032.1 | -
Murein D,D-carboxypeptidase (murein5p4p) (periplasm) | H2O + Two linked disacharide pentapeptide and tetrapeptide murein units (uncrosslinked, middle of chain) → D-Alanine + Two linked disacharide tetrapeptide murein units (uncrosslinked, middle of chain) | periplasm | 3.4.16.4 | WP_010519032.1 | -
Murein L,D-carboxypeptidase (murein4p4p) (periplasm) | H2O + Two linked disacharide tetrapeptide murein units (uncrosslinked, middle of chain) → D-Alanine + Two linked disacharide tetrapeptide and tripeptide murein units (uncrosslinked, middle of chain) | periplasm | 3.4.17.13 | - | -
Murein polymerizing transglycosylase 2 (three linked units) | Undecaprenyl-diphospho-N-acetylmuramoyl-(N-acetylglucosamine)-L-ala-D-glu-meso-2,6-diaminopimeloyl-D-ala-D-ala [cytosol] + Two linked disacharide pentapeptide murein units (uncrosslinked, middle of chain) [periplasm] → H+ [cytosol] + Undecaprenyl diphosphate [cytosol] + Three linked disacharide pentapeptide murein units (uncrosslinked, middle of chain) [periplasm] | several | - | WP_010518515.1 or WP_010519911.1 | -
Murein crosslinking transpeptidase 1A:(A2pm->D-ala) (periplasm) | Three linked disacharide pentapeptide murein units (uncrosslinked, middle of chain) → 2 D-Alanine + Three disacharide linked murein units (pentapeptide crosslinked tetrapeptide (A2pm->D-ala) tetrapeptide corsslinked tetrapeptide (A2pm->D-ala)) (middle of chain) | periplasm | - | WP_010518255.1 or WP_010519911.1 | -
Murein D,D-carboxypeptidase (murein5px4px4p) (periplasm) | H2O + Three disacharide linked murein units (pentapeptide crosslinked tetrapeptide (A2pm->D-ala) tetrapeptide corsslinked tetrapeptide (A2pm->D-ala)) (middle of chain) → D-Alanine + Three disacharide linked murein units (tetrapeptide crosslinked tetrapeptide (A2pm->D-ala) & tetrapeptide corsslinked tetrapeptide (A2pm->D-ala)) (middle of chain) | periplasm | 3.4.16.4 | WP_010519032.1 | -